Organism: Tannerella forsythia 92A2. Proteins placed by automatic annotation (unreviewed entries).

Other members. Genes: BFO_0294 (G8UJL7)

Pathway: purine nucleoside salvage (purine metabolism) in Tannerella forsythia 92A2.
